RNA processing > pre-mRNA splicing > U2-type-intron-specific major spliceosome > U4/U6 U5 small nuclear ribonucleoprotein particle (snRNP) > protein factor (snRNP27)
Anthoceros agrestis, MapMan bin assignment (PLAZA 5.0)

Identifier: 16.2.1.5.1
Parent bin: RNA processing > pre-mRNA splicing > U2-type-intron-specific major spliceosome > U4/U6 U5 small nuclear ribonucleoprotein particle (snRNP)

Genes assigned to this bin (1):
- AagrBONN_evm.TU.Sc2ySwM_362.441
